# RNA biosynthesis > RNA polymerase II-dependent transcription > transcription initiation > TATA box-binding protein (TBP) regulation > NC2 regulator heterodimer > component beta

Organism: Glycine max
Source: MapMan bin assignment (PLAZA 5.0)

Genes assigned to this bin (4):
LOC100798439, LOC100797580, LOC100807912, DR1

Identifier: 15.3.3.6.1.2
Parent bin: RNA biosynthesis > RNA polymerase II-dependent transcription > transcription initiation > TATA box-binding protein (TBP) regulation > NC2 regulator heterodimer
